# Cellular respiration > tricarboxylic acid cycle > 2-oxoglutarate dehydrogenase complex > component E2

Organism: Glycine max
Source: MapMan bin assignment (PLAZA 5.0)

Genes assigned to this bin (2):
- LOC100799149 (dihydrolipoyllysine-residue succinyltransferase component of 2-oxoglutarate dehydrogenase complex 2, mitochondrial)
- LOC100813488 (dihydrolipoyllysine-residue succinyltransferase component of 2-oxoglutarate dehydrogenase complex 2, mitochondrial)

Identifier: 2.3.4.2
Parent bin: Cellular respiration > tricarboxylic acid cycle > 2-oxoglutarate dehydrogenase complex
